Organism: Gorilla gorilla gorilla. Proteins placed by automatic annotation (unreviewed entries).

Member: N-acetylglucosaminylphosphatidylinositol deacetylase (EC 3.5.1.89). Genes: PIGL (G3QJW0)
  a 6-(N-acetyl-alpha-D-glucosaminyl)-1-(1,2-diacyl-sn-glycero-3-phospho)-1D-myo-inositol + H2O = a 6-(alpha-D-glucosaminyl)-1-(1,2-diacyl-sn-glycero-3-phospho)-1D-myo-inositol + acetate [RHEA:11660]
Member: phosphatidylinositol N-acetylglucosaminyltransferase (EC 2.4.1.198). Genes: PIGA (G3QWI1)
  a 1,2-diacyl-sn-glycero-3-phospho-(1D-myo-inositol) + UDP-N-acetyl-alpha-D-glucosamine = a 6-(N-acetyl-alpha-D-glucosaminyl)-1-(1,2-diacyl-sn-glycero-3-phospho)-1D-myo-inositol + UDP + H(+) [RHEA:14789]
Other members. Genes: PIGH (G3QGM9), PIGO (G3QL12), PIGV (G3QQK6), PIGN (G3QQS9), PIGU (G3QU94), PIGX (G3QVE3), PIGW (G3QY46), PIGK (G3R1G4), PIGS (G3R2L5), PIGP (G3R440), PIGG (G3RE71), PIGC (G3RVE7), PIGF (G3RZI3), PIGM (G3S4N0), PIGL (A0A2I2Y769), ENSGGOG00000042348.1 (A0A2I2YRS9), LOC101126101 (A0A2I2Z1W1)

Pathway: glycosylphosphatidylinositol-anchor biosynthesis (glycolipid biosynthesis) in Gorilla gorilla gorilla.
